S-adenosyl-L-methionine biosynthesis in Streptomyces phyllanthi

Class: Amino-acid biosynthesis. Proteins placed by automatic annotation (unreviewed entries).

Sub-pathway: S-adenosyl-L-methionine from L-methionine
Step 1 of 1: methionine adenosyltransferase (EC 2.5.1.6). Genes: metK (FNH04_20805, A0A5N8W437)
  L-methionine + ATP + H2O = S-adenosyl-L-methionine + phosphate + diphosphate [RHEA:21080]
